Organism: Pseudomonas alkylphenolica. Proteins placed by automatic annotation (unreviewed entries).

Sub-pathway: L-glutamate 5-semialdehyde from L-glutamate
Step 1 of 2: glutamate 5-kinase (EC 2.7.2.11). Genes: proB (GPJ81_22655, A0A6I6HD20)
  L-glutamate + ATP = L-glutamyl 5-phosphate + ADP [RHEA:14877]
Step 2 of 2: glutamate-5-semialdehyde dehydrogenase (EC 1.2.1.41). Genes: proA (GPJ81_03710, A0A6I6GN54)
  L-glutamate 5-semialdehyde + phosphate + NADP(+) = L-glutamyl 5-phosphate + NADPH + H(+) [RHEA:19541]

Sub-pathway: L-proline from L-glutamate 5-semialdehyde
Step 1 of 1: pyrroline-5-carboxylate reductase (EC 1.5.1.2). Genes: proC (GPJ81_24680, A0A6I6H6G5)
  L-proline + NAD(+) = (S)-1-pyrroline-5-carboxylate + NADH + 2 H(+) [RHEA:14105]
  L-proline + NADP(+) = (S)-1-pyrroline-5-carboxylate + NADPH + 2 H(+) [RHEA:14109]

Pathway: L-proline biosynthesis (amino-acid biosynthesis) in Pseudomonas alkylphenolica.
